Purine metabolism in unclassified Ruminococcaceae (metagenomic species pangenome msp_1997)
Subsystem of Gut microbiome atlas model msp_1997, a genome-scale metabolic model of unclassified Ruminococcaceae (metagenomic species pangenome msp_1997). It holds 46 reactions.
The model file names no subsystems; reactions are grouped by the subsystem or pathway that their identifiers have in BiGG, VMH, KEGG or MetaCyc, so a group may be only a fragment of its pathway.

1. ATP phosphohydrolase (protein-secreting) (rxn00062), EC 3.6.1.3, 3.6.1.5, 3.6.1.8, 3.6.1.15, 3.6.3.1, 3.6.3.2, 3.6.3.3, 3.6.3.4, 3.6.3.5, 3.6.3.6, 3.6.3.7, 3.6.3.8, 3.6.3.9, 3.6.3.10, 3.6.3.11, 3.6.3.12, 3.6.3.14, 3.6.3.15, 3.6.3.16, 3.6.3.17, 3.6.3.18, 3.6.3.19, 3.6.3.20, 3.6.3.21, 3.6.3.22, 3.6.3.23, 3.6.3.24, 3.6.3.25, 3.6.3.26, 3.6.3.27, 3.6.3.28, 3.6.3.29, 3.6.3.30, 3.6.3.31, 3.6.3.32, 3.6.3.33, 3.6.3.34, 3.6.3.35, 3.6.3.36, 3.6.3.37, 3.6.3.38, 3.6.3.39, 3.6.3.40, 3.6.3.41, 3.6.3.42, 3.6.3.43, 3.6.3.44, 3.6.3.46, 3.6.3.47, 3.6.3.48, 3.6.3.49, 3.6.3.50, 3.6.3.51, 3.6.3.52, 3.6.3.53, 3.6.4.1, 3.6.4.2, 3.6.4.3, 3.6.4.4, 3.6.4.5, 3.6.4.6, 3.6.4.7, 3.6.4.8, 3.6.4.9, 3.6.4.10, 3.6.4.11, 3.6.1.-
   H2O + ATP => ADP + Phosphate + H+  (cytosol)

2. ATP pyrophosphate-lyase (cyclizing) (rxn00065), EC 4.6.1.1
   ATP => PPi + cAMP  (cytosol)

3. Adenosine 3',5'-phosphate 5'-nucleotidohydrolase (rxn00140), EC 3.1.4.17
   H2O + cAMP => AMP  (cytosol)

4. AMP phosphoribohydrolase (rxn00131), EC 3.2.2.4
   H2O + AMP <=> ribose-5-phosphate + Adenine  (cytosol)

5. AMP:pyrophosphate phosphoribosyltransferase (rxn00139), EC 2.4.2.7, 2.4.2.8
   PRPP + Adenine => PPi + AMP  (cytosol)

6. Adenosine:orthophosphate ribosyltransferase (rxn01138), EC 2.4.2.1
   Phosphate + H+ + Adenosine <=> Adenine + Ribose 1-phosphate  (cytosol)

7. Deoxyadenosine:orthophosphate ribosyltransferase (rxn01859), EC 2.4.2.1, 2.4.2.4
   Phosphate + H+ + Deoxyadenosine <=> Adenine + deoxyribose-1-phosphate  (cytosol)

8. Deoxyguanosine:orthophosphate ribosyltransferase (rxn01446), EC 2.4.2.1, 2.4.2.4
   Phosphate + H+ + Deoxyguanosine <=> Guanine + deoxyribose-1-phosphate  (cytosol)

9. GMP:pyrophosphate phosphoribosyltransferase (rxn00915), EC 2.4.2.7, 2.4.2.8, 2.4.2.22
   PRPP + Guanine => PPi + GMP  (cytosol)

10. ATP:(d)GMP phosphotransferase (rxn00239), EC 2.7.4.8
   ATP + GMP <=> ADP + GDP  (cytosol)

11. Guanosine 5'-monophosphate phosphohydrolase (rxn00913), EC 3.1.3.5, 3.1.3.5
   H2O + GMP => Phosphate + H+ + Guanosine  (cytosol)

12. guanosine:orthophosphate ribosyltransferase (rxn01548), EC 2.4.2.1, 2.4.2.15
   Phosphate + H+ + Guanosine <=> Guanine + Ribose 1-phosphate  (cytosol)

13. Guanine aminohydrolase (rxn01225), EC 3.5.4.3
   H2O + H+ + Guanine => NH3 + XAN  (cytosol)

14. Xanthosine:orthophosphate ribosyltransferase (rxn01649), EC 2.4.2.1
   Phosphate + H+ + Xanthosine <=> XAN + Ribose 1-phosphate  (cytosol)

15. inosine:orthophosphate ribosyltransferase (rxn01358), EC 2.4.2.1, 2.4.2.15
   Phosphate + H+ + Inosine <=> HYXN + Ribose 1-phosphate  (cytosol)

16. Deoxyinosine:orthophosphate ribosyltransferase (rxn01985), EC 2.4.2.1, 2.4.2.4
   Phosphate + H+ + Deoxyinosine <=> HYXN + deoxyribose-1-phosphate  (cytosol)

17. Xanthosine-5'-phosphate:ammonia ligase (AMP-forming) (rxn00916), EC 6.3.4.1, 6.3.5.2
   ATP + NH3 + XMP <=> PPi + AMP + H+ + GMP  (cytosol)

18. Adenosine 5'-monophosphate phosphohydrolase (rxn00132), EC 3.1.3.5, 3.1.3.5
   H2O + AMP => Phosphate + H+ + Adenosine  (cytosol)

19. Guanosine 5'-triphosphate pyrophosphohydrolase (rxn00301), EC 3.6.1.8, 3.6.1.19
   H2O + GTP => PPi + GMP  (cytosol)

20. ATP:GTP 3'-pyrophosphotransferase (rxn00303), EC 2.7.6.5
   ATP + GTP => AMP + Guanosine 5'-triphosphate,3'-diphosphate  (cytosol)

21. GTP:pyruvate O2-phosphotransferase (rxn00304), EC 2.7.1.40
   GDP + Phosphoenolpyruvate => Pyruvate + GTP  (cytosol)

22. GTP pyrophosphate-lyase (cyclizing) (rxn00307), EC 4.6.1.1, 4.6.1.2
   GTP => PPi + cGMP  (cytosol)

23. Inosine 5'-triphosphate pyrophosphohydrolase (rxn00514), EC 3.6.1.8, 3.6.1.19
   H2O + ITP => PPi + IMP  (cytosol)

24. Inosine 5'-monophosphate phosphohydrolase (rxn00831), EC 3.1.3.5, 3.1.3.5
   H2O + IMP => Phosphate + H+ + Inosine  (cytosol)

25. IMP:NAD+ oxidoreductase (rxn00834), EC 1.1.1.205
   H2O + NAD + IMP <=> NADH + H+ + XMP  (cytosol)

26. Xanthosine-5'-phosphate:L-glutamine amido-ligase (AMP-forming) (rxn00917), EC 6.3.5.2
   H2O + ATP + L-Glutamine + XMP => PPi + AMP + L-Glutamate + H+ + GMP  (cytosol)

27. Xanthosine 5'-phosphate phosphohydrolase (rxn01961), EC 3.1.3.5, 3.1.3.5
   H2O + XMP => Phosphate + H+ + Xanthosine  (cytosol)

28. IMP:L-aspartate ligase (GDP-forming) (rxn00838), EC 6.3.4.4
   GTP + L-Aspartate + IMP <=> Phosphate + GDP + 2 H+ + Adenylosuccinate  (cytosol)

29. N6-(1,2-Dicarboxyethyl)AMP AMP-lyase (rxn00800), EC 4.3.2.2
   Adenylosuccinate <=> AMP + Fumarate  (cytosol)

30. 1-(5'-Phosphoribosyl)-5-amino-4-(N-succinocarboxamide)-imidazole (rxn03136), EC 4.3.2.2
   SAICAR <=> Fumarate + AICAR  (cytosol)

31. ADPribose ribophosphohydrolase (rxn00775), EC 3.6.1.13
   H2O + ADPribose => AMP + ribose-5-phosphate  (cytosol)

32. 5-Phosphoribosylamine:pyrophosphate phosphoribosyltransferase (rxn00790), EC 2.4.2.14
   H2O + L-Glutamine + PRPP => PPi + L-Glutamate + 5-Phosphoribosylamine  (cytosol)

33. 5-Phospho-D-ribosylamine:glycine ligase (ADP-forming) (rxn02895), EC 6.3.4.13
   ATP + Glycine + 5-Phosphoribosylamine => ADP + Phosphate + H+ + GAR  (cytosol)

34. 10-Formyltetrahydrofolate:5'-phosphoribosylglycinamide (rxn03004), EC 2.1.2.2
   10-Formyltetrahydrofolate + GAR => H+ + Tetrahydrofolate + N-Formyl-GAR  (cytosol)

35. 5'-Phosphoribosylformylglycinamide:L-glutamine amido-ligase (rxn03084), EC 6.3.5.3
   H2O + ATP + L-Glutamine + N-Formyl-GAR => ADP + Phosphate + L-Glutamate + H+ + 5'-Phosphoribosylformylglycinamidine  (cytosol)

36. 2-(Formamido)-N1-(5-phosphoribosyl)acetamidine cyclo-ligase (rxn02937), EC 6.3.3.1
   ATP + 5'-Phosphoribosylformylglycinamidine <=> ADP + Phosphate + H+ + AIR  (cytosol)

37. XTP pyrophosphohydrolase (rxn01962), EC 3.6.1.19
   H2O + XTP => PPi + XMP  (cytosol)

38. 2'-Deoxyinosine-5'-triphosphate pyrophosphohydrolase (rxn02518), EC 3.6.1.19
   H2O + dITP => PPi + dIMP  (cytosol)

39. 1-(5'-Phosphoribosyl)-5-amino-4-imidazolecarboxamide:pyrophosphate (rxn03039), EC 2.4.2.7
   PRPP + 5-Amino-4-imidazolecarboxyamide => PPi + AICAR  (cytosol)

40. 1-(5-Phosphoribosyl)-5-amino-4-carboxyimidazole:L-aspartate ligase (rxn03147), EC 6.3.2.6
   ATP + L-Aspartate + 5'-Phosphoribosyl-4-carboxy-5-aminoimidazole => ADP + Phosphate + 2 H+ + SAICAR  (cytosol)

41. Ribonucleotide reductase: GTP (rxn05234), EC 1.17.4.2
   GTP + trdrd => H2O + dGTP + trdox  (cytosol)

42. 2'-Deoxyguanosine 5'-triphosphate pyrophosphohydrolase (rxn01351), EC 3.6.1.19
   H2O + dGTP => PPi + dGMP  (cytosol)

43. 2'-Deoxyguanosine 5'-monophosphate phosphohydrolase (rxn01445), EC 3.1.3.5, 3.1.3.5
   H2O + dGMP => Phosphate + H+ + Deoxyguanosine  (cytosol)

44. dGTP triphosphohydrolase (rxn01352), EC 3.1.5.1
   H+ + Deoxyguanosine + Triphosphate => H2O + dGTP  (cytosol)

45. ATP:(d)GMP phosphotransferase (rxn01509), EC 2.7.4.12, 2.7.4.8
   ATP + dGMP <=> ADP + dGDP  (cytosol)

46. dATP:pyruvate O2-phosphotransferase (rxn01354), EC 2.7.1.40
   Phosphoenolpyruvate + dGDP => Pyruvate + dGTP  (cytosol)